Vibrio_splendidus_S43_bc38__testmultiplegenomes_RAST_fbamodel_SEED_model (TheMEMOLab/SalmonMicrobialGenomeAtlas_SMGA): Galactose metabolism
Organism: Vibrio splendidus
11 reactions and 11 genes.
The model file names no subsystems; reactions are grouped by the subsystem or pathway that their identifiers have in BiGG, VMH, KEGG or MetaCyc, so a group may be only a fragment of its pathway.

- ATP + D-Tagatose 6-phosphate ⇌ ADP + H+ + D-Tagatose 1,6-biphosphate in the cytosol_0. ATP:D-tagatose-6-phosphate 1-phosphotransferase (EC 2.7.1.11, 2.7.1.144, 2.7.1.56), encoded by Vibrio_splendidus_S43_bc38__testmultiplegenomes.RAST.CDS.189.
- UDP-glucose ⇌ UDP-galactose in the cytosol_0. UDPglucose 4-epimerase (EC 5.1.3.2), encoded by Vibrio_splendidus_S43_bc38__testmultiplegenomes.RAST.CDS.3424 or Vibrio_splendidus_S43_bc38__testmultiplegenomes.RAST.CDS.640.
- UDP-glucose + D-Galactose 1-phosphate ⇌ UDP-galactose + Glucose-1-phosphate in the cytosol_0. UDPglucose:alpha-D-galactose-1-phosphate uridylyltransferase (EC 2.7.7.12), encoded by Vibrio_splendidus_S43_bc38__testmultiplegenomes.RAST.CDS.641.
- Dulcose + Protein N-pros-phosphohistidine ⇌ Galactitol 1-phosphate + Protein histidine in the cytosol_0. Protein-N(pai)-phosphohistidine:sugar N(pai)-phosphotransferase (EC 2.7.1.69), encoded by (Vibrio_splendidus_S43_bc38__testmultiplegenomes.RAST.CDS.4041 or Vibrio_splendidus_S43_bc38__testmultiplegenomes.RAST.CDS.3925) or (Vibrio_splendidus_S43_bc38__testmultiplegenomes.RAST.CDS.3446 or Vibrio_splendidus_S43_bc38__testmultiplegenomes.RAST.CDS.3927).
- H2O + N-Acetyl-D-galactosamine 6-phosphate ⇌ Acetate + D-Galactosamine 6-phosphate in the cytosol_0. N-Acetyl-D-galactosamine 6-phosphate amidohydrolase (EC 3.5.1.25), encoded by Vibrio_splendidus_S43_bc38__testmultiplegenomes.RAST.CDS.838.
- H2O + Stachyose → Galactose + Melitose in the cytosol_0. a-galactosidase (stachyose) (EC 3.2.1.22), encoded by Vibrio_splendidus_S43_bc38__testmultiplegenomes.RAST.CDS.624.
- H2O + Melibiose ⇌ D-Glucose + Galactose in the cytosol_0. melibiose galactohydrolase (EC 3.2.1.22), encoded by Vibrio_splendidus_S43_bc38__testmultiplegenomes.RAST.CDS.624.
- ATP + Galactose → ADP + H+ + D-Galactose 1-phosphate in the cytosol_0. ATP:D-galactose 1-phosphotransferase (EC 2.7.1.6), encoded by Vibrio_splendidus_S43_bc38__testmultiplegenomes.RAST.CDS.642.
- UTP + D-Galactose 1-phosphate → PPi + UDP-galactose in the cytosol_0. UTP alpha D galactose 1 phosphate uridylyltransferase (EC 2.7.7.10), encoded by Vibrio_splendidus_S43_bc38__testmultiplegenomes.RAST.CDS.641.
- H2O + Melitose → Sucrose + Galactose in the cytosol_0. Raffinose galactohydrolase (EC 3.2.1.22), encoded by Vibrio_splendidus_S43_bc38__testmultiplegenomes.RAST.CDS.624.
- H2O + Manninotriose → Galactose + Melibiose in the cytosol_0. rxn03838 (EC 3.2.1.22), encoded by Vibrio_splendidus_S43_bc38__testmultiplegenomes.RAST.CDS.624.